Pathway: Autophagy - other - Helobdella robusta
KEGG pathway hro04136
Organism: Helobdella robusta (Eukaryotes > Animals > other Protostomes > Annelids)
The steps and any description are KEGG's general ones. This genome's genes are matched to them by orthology.
Class: Cellular Processes > Transport and catabolism

## Interactions and regulation (reference wiring, genes placed by orthology)
* Key: -> activation, -| inhibition, => induced expression, =| repressed expression, --- binding, -+- dissociation, ..> indirect effect, -/- lost interaction, ... state change.
* HELRODRAFT_161965 [MTOR] --- HELRODRAFT_106302 [MLST8]
* the complex of HELRODRAFT_161965 [MTOR] + HELRODRAFT_106302 [MLST8] -| the complex of HELRODRAFT_66765 [ULK2]/HELRODRAFT_74174 [ULK2] + HELRODRAFT_157054 [ATG101] (phosphorylation)
* the complex of HELRODRAFT_161965 [MTOR] + HELRODRAFT_106302 [MLST8] -> HELRODRAFT_84128 [IGBP1]
* HELRODRAFT_84128 [IGBP1] -> HELRODRAFT_98479 [PPP2C]
* HELRODRAFT_98479 [PPP2C] -| the complex of HELRODRAFT_66765 [ULK2]/HELRODRAFT_74174 [ULK2] + HELRODRAFT_157054 [ATG101] (dephosphorylation)
* HELRODRAFT_113006 [PIK3C3] -> 1-Phosphatidyl-D-myo-inositol (phosphorylation)
* HELRODRAFT_65487 [ATG5] --- HELRODRAFT_68015 [ATG12]
* HELRODRAFT_99753 [ATG16L1] --- the complex of HELRODRAFT_68015 [ATG12] + HELRODRAFT_65487 [ATG5]
* the complex of HELRODRAFT_99753 [ATG16L1] + HELRODRAFT_68015 [ATG12] + HELRODRAFT_65487 [ATG5] -> HELRODRAFT_62239 [GABARAP]/HELRODRAFT_71078 [GABARAP]/HELRODRAFT_93454 [GABARAP] (indirect effect)
* the complex of HELRODRAFT_99753 [ATG16L1] + HELRODRAFT_68015 [ATG12] + HELRODRAFT_65487 [ATG5] -> HELRODRAFT_185193 [ATG3]
* HELRODRAFT_185193 [ATG3] -> HELRODRAFT_62239 [GABARAP]/HELRODRAFT_71078 [GABARAP]/HELRODRAFT_93454 [GABARAP]
* HELRODRAFT_105249 [ATG4] -> HELRODRAFT_62239 [GABARAP]/HELRODRAFT_71078 [GABARAP]/HELRODRAFT_93454 [GABARAP]
* HELRODRAFT_105249 [ATG4] -| the complex of HELRODRAFT_62239 [GABARAP]/HELRODRAFT_71078 [GABARAP]/HELRODRAFT_93454 [GABARAP] + Phosphatidylethanolamine
* HELRODRAFT_105102 [ATG7] -> HELRODRAFT_68015 [ATG12]; HELRODRAFT_62239 [GABARAP]/HELRODRAFT_71078 [GABARAP]/HELRODRAFT_93454 [GABARAP]

## Genes
* HELRODRAFT_161965: hypothetical protein [K07203; EC 2.7.11.1]
* HELRODRAFT_106302: hypothetical protein [K08266]
* HELRODRAFT_66765: hypothetical protein [K08269; EC 2.7.11.1]
* HELRODRAFT_74174: hypothetical protein [K08269; EC 2.7.11.1]
* HELRODRAFT_157054: hypothetical protein [K19730]
* HELRODRAFT_84128: hypothetical protein [K17606]
* HELRODRAFT_98479: hypothetical protein [K04382; EC 3.1.3.16]
* HELRODRAFT_95975: hypothetical protein [K17907]
* HELRODRAFT_101116: hypothetical protein [K17906]
* HELRODRAFT_192597: hypothetical protein [K17906]
* HELRODRAFT_185812: hypothetical protein [K17908]
* HELRODRAFT_189501: hypothetical protein [K17908]
* HELRODRAFT_78607: hypothetical protein [K08334]
* HELRODRAFT_113006: hypothetical protein [K00914; EC 2.7.1.137]
* HELRODRAFT_187533: hypothetical protein [K08333; EC 2.7.11.1]
* HELRODRAFT_68015: hypothetical protein [K08336]
* HELRODRAFT_65487: hypothetical protein [K08339]
* HELRODRAFT_99753: hypothetical protein [K17890]
* HELRODRAFT_105102: hypothetical protein [K08337]
* HELRODRAFT_185193: hypothetical protein [K08343]
* HELRODRAFT_62239: hypothetical protein [K08341]
* HELRODRAFT_71078: hypothetical protein [K08341]
* HELRODRAFT_93454: hypothetical protein [K08341]
* HELRODRAFT_105249: hypothetical protein [K08342; EC 3.4.22.-]
